UDP-alpha-D-xylose biosynthesis in Treponema primitia ZAS-2

Class: Nucleotide-sugar biosynthesis. Proteins placed by automatic annotation (unreviewed entries).

Other members. Genes: TREPR_2386 (F5YHJ3), TREPR_0210 (F5YMB9)
